Organism: Tibeticola sediminis. Proteins placed by automatic annotation (unreviewed entries).

Sub-pathway: lipid IV(A) from (3R)-3-hydroxytetradecanoyl-[acyl-carrier-protein] and UDP-N-acetyl-alpha-D-glucosamine
Step 1 of 6: acyl-[acyl-carrier-protein]--UDP-N-acetylglucosamine O-acyltransferase (EC 2.3.1.129). Genes: lpxA (EDC62_0268, A0A3N4V644)
  a (3R)-hydroxyacyl-[ACP] + UDP-N-acetyl-alpha-D-glucosamine = a UDP-3-O-[(3R)-3-hydroxyacyl]-N-acetyl-alpha-D-glucosamine + holo-[ACP] [RHEA:67812]
Step 2 of 6: UDP-3-O-acyl-N-acetylglucosamine deacetylase (EC 3.5.1.108). Genes: lpxC (EDC62_1578, A0A3N4UGU8)
  a UDP-3-O-[(3R)-3-hydroxyacyl]-N-acetyl-alpha-D-glucosamine + H2O = a UDP-3-O-[(3R)-3-hydroxyacyl]-alpha-D-glucosamine + acetate [RHEA:67816]
Step 4 of 6: UDP-2,3-diacylglucosamine diphosphatase (EC 3.6.1.54). Genes: lpxH (EDC62_0371, A0A3N4UYN2)
  UDP-2-N,3-O-bis[(3R)-3-hydroxytetradecanoyl]-alpha-D-glucosamine + H2O = 2-N,3-O-bis[(3R)-3-hydroxytetradecanoyl]-alpha-D-glucosaminyl 1-phosphate + UMP + 2 H(+) [RHEA:25213]
Step 6 of 6: tetraacyldisaccharide 4'-kinase (EC 2.7.1.130). Genes: lpxK (EDC62_1158, A0A3N4UJC3)
  a lipid A disaccharide + ATP = a lipid IVA + ADP + H(+) [RHEA:67840]

Pathway: lipid IV(A) biosynthesis (glycolipid biosynthesis) in Tibeticola sediminis.
